L-lysine biosynthesis via AAA pathway in Winogradskyella endarachnes

Class: Amino-acid biosynthesis. Proteins placed by automatic annotation (unreviewed entries).

Sub-pathway: L-lysine from L-alpha-aminoadipate (fungal route)
Step 3 of 3: saccharopine dehydrogenase (NAD(+), L-lysine-forming) (EC 1.5.1.7). Genes: GN138_14595 (A0A6L6UBS2)
  L-saccharopine + NAD(+) + H2O = L-lysine + 2-oxoglutarate + NADH + H(+) [RHEA:12440]
